Organism: Allobosea lathyri. Proteins placed by automatic annotation (unreviewed entries).

Sub-pathway: 3,4-dihydroxybenzoate from 3-dehydroquinate
Step 2 of 2: 3-dehydroshikimate dehydratase (EC 4.2.1.118). Genes: SAMN04488115_11013 (A0A1H6CE61)
  3-dehydroshikimate = 3,4-dihydroxybenzoate + H2O [RHEA:24848]

Pathway: 3,4-dihydroxybenzoate biosynthesis (aromatic compound metabolism) in Allobosea lathyri.
